Pathway: Carbapenem biosynthesis - Streptomyces violaceusniger
KEGG pathway svl00332
Organism: Streptomyces violaceusniger (Prokaryotes > Bacteria > Actinomycetota > Streptomyces)
The steps and any description are KEGG's general ones. This genome's genes are matched to them by orthology.
Class: Metabolism > Biosynthesis of other secondary metabolites

Carbapenems are broad-spectrum beta-lactam antibiotics, which are often considered as the antibiotics of last resort. A naturally occurring carbapenem, thienamycin, was first discovered in Streptomyces cattleya. This diagram shows how a simple carbapenem, carbapenem-3-carboxylate, is synthesized from malonyl-CoA and pyrroline-5-carboxylate. For structurally complex carbapenems, such as thienamycin, olivanic acid, epi-thienamycin and carbapenems of the OA-6129 group, uncertainty remains about the mechanism and timing for the inversion of the C-5 carbapenam bridgehead, the desaturation of the C-2/C-3 bond and the attachment of the C-2 and C-6 side chains.

Reactions:
  L-Glutamate => L-Glutamyl 5-phosphate. ATP + L-Glutamate <=> ADP + L-Glutamyl 5-phosphate (R00239, EC 2.7.2.11). Catalysed by glutamate 5-kinase: Strvi_7886.
  L-Glutamyl 5-phosphate => L-Glutamate 5-semialdehyde. L-Glutamate 5-semialdehyde + Orthophosphate + NADP+ <=> L-Glutamyl 5-phosphate + NADPH + H+ (R03313, EC 1.2.1.41). Catalysed by glutamate-5-semialdehyde dehydrogenase: Strvi_7884.
  OA-6129 C => Deacetylepithienamycin F. OA-6129 C + H2O <=> Deacetylepithienamycin F + Pantothenate (R10752, EC 3.5.1.-). Catalysed by putative pantetheine hydrolase: Strvi_1091.
  C23073 => 8-Dehydroxythienamycin. C23073 + H2O <=> 8-Dehydroxythienamycin + Pantothenate (R13547). Catalysed by putative pantetheine hydrolase: Strvi_1091.
